(R,R)-butane-2,3-diol biosynthesis in Aspergillus vadensis CBS 113365

Class: Polyol metabolism. Proteins placed by automatic annotation (unreviewed entries).

Sub-pathway: (R,R)-butane-2,3-diol from pyruvate
Step 2 of 3: acetolactate decarboxylase (EC 4.1.1.5). Genes: BO88DRAFT_339487 (A0A319BAH7)
  (2S)-2-acetolactate + H(+) = (R)-acetoin + CO2 [RHEA:21580]
